Organism: Parageobacillus caldoxylosilyticus NBRC 107762. Proteins placed by automatic annotation (unreviewed entries).

Sub-pathway: L-homoserine from L-aspartate
Step 1 of 3: aspartate kinase (EC 2.7.2.4). Genes: lysC (GCA01S_002_00780, A0A023DAA1), dapG (GCA01S_005_00230, A0A023DC53), GCA01S_016_00480 (A0A023DDD1)
  L-aspartate + ATP = 4-phospho-L-aspartate + ADP [RHEA:23776]
Step 2 of 3: aspartate-semialdehyde dehydrogenase (EC 1.2.1.11). Genes: asd (GCA01S_005_00240, A0A023DBX7)
  L-aspartate 4-semialdehyde + phosphate + NADP(+) = 4-phospho-L-aspartate + NADPH + H(+) [RHEA:24284]
Step 3 of 3: homoserine dehydrogenase (EC 1.1.1.3). Genes: thrA (GCA01S_025_00380, A0A023DEN6)
  L-homoserine + NADP(+) = L-aspartate 4-semialdehyde + NADPH + H(+) [RHEA:15761]

Sub-pathway: L-methionine from L-homocysteine (MetH route)
Step 1 of 1: methionine synthase (EC 2.1.1.13). Genes: metH (GCA01S_022_00840, A0A023DE85)
  (6S)-5-methyl-5,6,7,8-tetrahydrofolate + L-homocysteine = (6S)-5,6,7,8-tetrahydrofolate + L-methionine [RHEA:11172]

Sub-pathway: O-acetyl-L-homoserine from L-homoserine
Step 1 of 1: homoserine O-acetyltransferase (EC 2.3.1.31). Genes: metA (GCA01S_013_00640, A0A023DDE8)
  L-homoserine + acetyl-CoA = O-acetyl-L-homoserine + CoA [RHEA:13701]

Pathway: L-methionine biosynthesis via de novo pathway (amino-acid biosynthesis) in Parageobacillus caldoxylosilyticus NBRC 107762.
